Threonine biosynthesis in Pleionea HL-JVS1

Genome GCF_031198435.1 (Gammaproteobacteria); 3 of 3 orthologous groups present.

- ThrB, Homoserine kinase (COG0083; EC 2.7.1.39): Q9312_RS16895 (WP_309202031.1, 314 aa)
  L-homoserine + ATP = O-phospho-L-homoserine + ADP + H(+)
- SrkA, Homoserine kinase (COG2334; EC 2.7.1.39): Q9312_RS09810 (WP_309204449.1, 336 aa)
  L-homoserine + ATP = O-phospho-L-homoserine + ADP + H(+)
- ThrC, Threonine synthase (COG0498; EC 4.2.3.1): Q9312_RS00620 (WP_309202591.1, 453 aa)
  O-phospho-L-homoserine + H2O = L-threonine + phosphate
